Nectin/Necl trans heterodimerization

Organism: Mus musculus
Source: Reactome R-MMU-420597

Inferred computationally, by protein orthology, from the curated human pathway; names of forms and residue numbers follow that pathway's proteins.

Evidence (PubMed): 18648374, 17942295

Part of: Adherens junctions interactions

Steps (the source gives no order):

Step 1. Nectin-1:PVRL3 trans heterodimer formation
PVRL3 dimer [plasma membrane] + Nectin-1 cis homodimer [plasma membrane] -> Nectin-1:PVRL3 trans heterodimer [cell junction]
Where:
  PVRL3 dimer = complex of 2 Nectin3
  Nectin-1 cis homodimer = complex of 2 Nectin1
  Nectin-1:PVRL3 trans heterodimer = complex of PVRL3 dimer, Nectin-1 cis homodimer
Evidence (PubMed): 11544254

Step 2. Nectin-1:Nectin-4 trans heterodimer formation
Nectin-1 cis homodimer [plasma membrane] + Nectin-4 cis homodimer [plasma membrane] -> Nectin-1:Nectin-4 trans heterodimer [cell junction]
Where:
  Nectin-4 cis homodimer = complex of 2 Nectin4
  Nectin-1:Nectin-4 trans heterodimer = complex of Nectin-1 cis homodimer, Nectin-4 cis homodimer
Evidence (PubMed): 11544254

Step 3. Necl-1:Nectin-1 trans heterodimer interaction
CADM3 [plasma membrane] + Nectin1 [plasma membrane] -> Necl-1:Nectin-1 trans heterodimer [cell junction]
Where:
  Necl-1:Nectin-1 trans heterodimer = complex of CADM3, Nectin1
Evidence (PubMed): 15741237, 11544254

Step 4. Nectin-2:Nectin 3 trans heterodimer interaction
Nectin-2 cis homodimer [plasma membrane] + PVRL3 dimer [plasma membrane] -> Nectin-2:PVRL3 transheterodimer [cell junction]
Where:
  Nectin-2 cis homodimer = complex of 2 Nectin2
  Nectin-2:PVRL3 transheterodimer = complex of Nectin-2 cis homodimer, PVRL3 dimer
Evidence (PubMed): 11544254

Step 5. Necl-2:Nectin 3 trans heterodimer interaction
Nectin3 [plasma membrane] + CADM1 [plasma membrane] -> Nectin-3:Necl-2 trans heterodimer [cell junction]
Where:
  Nectin-3:Necl-2 trans heterodimer = complex of Nectin3, CADM1
Evidence (PubMed): 12759359

Step 6. Necl-1:Nectin 3 trans heterodimer interaction
Nectin3 [plasma membrane] + CADM3 [plasma membrane] -> Necl-1:Nectin-3 trans heterodimer [cell junction]
Where:
  Necl-1:Nectin-3 trans heterodimer = complex of Nectin3, CADM3
Evidence (PubMed): 15741237, 11544254

Step 7. PVR:PVRL3 trans heterodimer interaction
Nectin3 [plasma membrane] + PVR [plasma membrane] -> PRV:PVRL3 trans heterodimer [cell junction]
Where:
  PRV:PVRL3 trans heterodimer = complex of Nectin3, PVR
Evidence (PubMed): 12759359

Step 8. Necl-1:Necl-2 trans heterodimer interaction
CADM3 [plasma membrane] + CADM1 [plasma membrane] -> Necl-1:Necl-2 trans heterodimer [cell junction]
Where:
  Necl-1:Necl-2 trans heterodimer = complex of CADM3, CADM1
Evidence (PubMed): 15741237

Participating genes (7): Cadm1, Cadm3, Nectin1, Nectin2, Nectin3, Nectin4, Pvr